Citrate cycle (TCA cycle) - Corynebacterium vitaeruminis
KEGG pathway cvt00020
Organism: Corynebacterium vitaeruminis (Prokaryotes > Bacteria > Actinomycetota > Corynebacterium)
Derived from the reference map by orthology, which does not show that the pathway is active here.
Class: Metabolism > Carbohydrate metabolism

Citrate cycle (TCA cycle, Krebs cycle) (module M00009, complete in this genome)
(1) Acetyl-CoA + Oxaloacetate <=> Citrate. Citrate + CoA <=> Acetyl-CoA + H2O + Oxaloacetate (R00351, EC 2.3.3.1). Catalysed by citrate synthase: gltA (B843_04175).
(2) Citrate <=> Isocitrate. Citrate <=> cis-Aconitate + H2O (R01325, EC 4.2.1.3). Catalysed by aconitate hydratase: B843_07240. Then: Isocitrate <=> cis-Aconitate + H2O (R01900, EC 4.2.1.3). Catalysed by aconitate hydratase: B843_07240. Alternatively: Citrate <=> Isocitrate (R01324, EC 4.2.1.3). Catalysed by aconitate hydratase: B843_07240.
(3) Isocitrate => 2-Oxoglutarate. Isocitrate + NADP+ <=> Oxalosuccinate + NADPH + H+ (R01899, EC 1.1.1.42). Catalysed by isocitrate dehydrogenase: B843_02805. Then: Oxalosuccinate <=> 2-Oxoglutarate + CO2 (R00268, EC 1.1.1.42). Catalysed by isocitrate dehydrogenase: B843_02805. Alternatively: Isocitrate + NADP+ <=> 2-Oxoglutarate + CO2 + NADPH + H+ (R00267, EC 1.1.1.42). Catalysed by isocitrate dehydrogenase: B843_02805.
(4) 2-Oxoglutarate + Enzyme N6-(lipoyl)lysine => [Dihydrolipoyllysine-residue succinyltransferase] S-succinyldihydrolipoyllysine. 2-Oxoglutarate + Thiamin diphosphate <=> 3-Carboxy-1-hydroxypropyl-ThPP + CO2 (R00621, EC 1.2.4.2). Catalysed by multifunctional 2-oxoglutarate metabolism enzyme: kgd (B843_05430). Then: 3-Carboxy-1-hydroxypropyl-ThPP + Enzyme N6-(lipoyl)lysine <=> [Dihydrolipoyllysine-residue succinyltransferase] S-succinyldihydrolipoyllysine + Thiamin diphosphate (R03316, EC 1.2.4.2). Catalysed by multifunctional 2-oxoglutarate metabolism enzyme: kgd. Alternatively: 2-Oxoglutarate + Enzyme N6-(lipoyl)lysine <=> [Dihydrolipoyllysine-residue succinyltransferase] S-succinyldihydrolipoyllysine + CO2 (R01700, EC 1.2.4.2). Catalysed by multifunctional 2-oxoglutarate metabolism enzyme: kgd.
(5) [Dihydrolipoyllysine-residue succinyltransferase] S-succinyldihydrolipoyllysine <=> Succinyl-CoA + Enzyme N6-(dihydrolipoyl)lysine. Succinyl-CoA + Enzyme N6-(dihydrolipoyl)lysine <=> CoA + [Dihydrolipoyllysine-residue succinyltransferase] S-succinyldihydrolipoyllysine (R02570, EC 2.3.1.61). Catalysed by multifunctional 2-oxoglutarate metabolism enzyme: kgd.
(6) Enzyme N6-(dihydrolipoyl)lysine <=> Enzyme N6-(lipoyl)lysine. Enzyme N6-(dihydrolipoyl)lysine + NAD+ <=> Enzyme N6-(lipoyl)lysine + NADH + H+ (R07618, EC 1.8.1.4). Catalysed by dihydrolipoyl dehydrogenase: B843_01730.
(7) Succinyl-CoA <=> Succinate. Succinyl-CoA + Acetate <=> Acetyl-CoA + Succinate (R10343, EC 2.8.3.18). Catalysed by succinyl-CoA:acetate CoA-transferase: B843_10765.
(8) Succinate <=> Fumarate. Quinone + Succinate <=> Hydroquinone + Fumarate (R02164, EC 1.3.5.1). Catalysed by succinate dehydrogenase flavoprotein subunit: sdhA (B843_01750); succinate dehydrogenase iron-sulfur subunit: B843_01755; succinate dehydrogenase cytochrome b subunit: B843_01745.
(9) Fumarate <=> (S)-Malate. (S)-Malate <=> Fumarate + H2O (R01082, EC 4.2.1.2). Catalysed by fumarate hydratase, class II: fumC (B843_05070).
(10) (S)-Malate => Oxaloacetate. (S)-Malate + NAD+ <=> Oxaloacetate + NADH + H+ (R00342, EC 1.1.1.37). Catalysed by malate dehydrogenase: B843_09935. Alternatively: (S)-Malate + Quinone <=> Oxaloacetate + Hydroquinone (R00361, EC 1.1.5.4). Catalysed by malate dehydrogenase (quinone): B843_08325.

Pyruvate oxidation, pyruvate => acetyl-CoA (module M00307, complete in this genome)
(1) Pyruvate + Thiamin diphosphate => 2-(alpha-Hydroxyethyl)thiamine diphosphate. Pyruvate + Thiamin diphosphate <=> 2-(alpha-Hydroxyethyl)thiamine diphosphate + CO2 (R00014, EC 1.2.4.1). Catalysed by pyruvate dehydrogenase E1 component: aceE (B843_09375).
(2) 2-(alpha-Hydroxyethyl)thiamine diphosphate + Enzyme N6-(lipoyl)lysine <=> [Dihydrolipoyllysine-residue acetyltransferase] S-acetyldihydrolipoyllysine + Thiamin diphosphate (R03270, EC 1.2.4.1). Catalysed by pyruvate dehydrogenase E1 component: aceE.
(3) [Dihydrolipoyllysine-residue acetyltransferase] S-acetyldihydrolipoyllysine <=> Acetyl-CoA + Enzyme N6-(dihydrolipoyl)lysine. Acetyl-CoA + Enzyme N6-(dihydrolipoyl)lysine <=> CoA + [Dihydrolipoyllysine-residue acetyltransferase] S-acetyldihydrolipoyllysine (R02569, EC 2.3.1.12). Catalysed by pyruvate dehydrogenase E2 component (dihydrolipoyllysine-residue acetyltransferase): aceF (B843_09165).
  Alternative to steps 1-3: Pyruvate => Acetyl-CoA. Pyruvate + CoA + NAD+ <=> Acetyl-CoA + CO2 + NADH + H+ (R00209, EC 1.2.1.104). Catalysed by pyruvate dehydrogenase E1 component: aceE; dihydrolipoyl dehydrogenase: B843_01730; pyruvate dehydrogenase E2 component (dihydrolipoyllysine-residue acetyltransferase): aceF.
(4) Enzyme N6-(dihydrolipoyl)lysine <=> Enzyme N6-(lipoyl)lysine. Reaction R07618 (B843_01730), as in step 6 of module M00009.

Further reactions
  Oxaloacetate => Phosphoenolpyruvate. GTP + Oxaloacetate <=> GDP + Phosphoenolpyruvate + CO2 (R00431, EC 4.1.1.32). Catalysed by phosphoenolpyruvate carboxykinase (GTP): B843_11970.
  Oxaloacetate => Phosphoenolpyruvate. ITP + Oxaloacetate <=> IDP + Phosphoenolpyruvate + CO2 (R00726, EC 4.1.1.32). Catalysed by phosphoenolpyruvate carboxykinase (GTP): B843_11970.
  Pyruvate => Oxaloacetate. ATP + Pyruvate + HCO3- <=> ADP + Orthophosphate + Oxaloacetate (R00344, EC 6.4.1.1). Catalysed by pyruvate carboxylase: B843_02885, B843_05650.

Modules complete in this genome
  Citrate cycle, first carbon oxidation, oxaloacetate => 2-oxoglutarate (M00010)
  Citrate cycle, second carbon oxidation, 2-oxoglutarate => oxaloacetate (M00011)
  Gluconeogenesis, oxaloacetate => fructose-6P (M00003)
  Citrate cycle (TCA cycle, Krebs cycle) (M00009)
  Pyruvate oxidation, pyruvate => acetyl-CoA (M00307)
  Methylcitrate cycle (M00982)
